MapMan bin: Cell cycle organisation > mitosis and meiosis > meiotic recombination > meiotic double strand break initiation > meiotic topoisomerase-VI complex > accessory component MIDGET
Species: Lotus japonicus
Database: MapMan bin assignment (PLAZA 5.0)
Identifier: 13.3.5.2.1.3
Parent bin: Cell cycle organisation > mitosis and meiosis > meiotic recombination > meiotic double strand break initiation > meiotic topoisomerase-VI complex

Genes assigned to this bin (2):
- Lj1g0014471
- LjContig00312_ERROPOS870357g0003049
